Coenzyme metabolism > biotin biosynthesis
Oropetium thomaeum, MapMan bin assignment (PLAZA 5.0)

Identifier: 7.6
Parent bin: Coenzyme metabolism
Child terms with annotated genes: Coenzyme metabolism > biotin biosynthesis > 7-keto-8-aminopelargonic acid (KAPA) synthase (1); Coenzyme metabolism > biotin biosynthesis > bifunctional diaminopelargonic acid (DAPA) aminotransferase and dethiobiotin synthetase (1); Coenzyme metabolism > biotin biosynthesis > biotin synthase (1); Coenzyme metabolism > biotin biosynthesis > biotin:protein ligase (1)

Coenzyme metabolism > biotin biosynthesis > 7-keto-8-aminopelargonic acid (KAPA) synthase (1):
Ot_Chr1_g20024

Coenzyme metabolism > biotin biosynthesis > bifunctional diaminopelargonic acid (DAPA) aminotransferase and dethiobiotin synthetase (1):
Ot_Chr9_g13898

Coenzyme metabolism > biotin biosynthesis > biotin synthase (1):
Ot_Chr9_g14624

Coenzyme metabolism > biotin biosynthesis > biotin:protein ligase (1):
Ot_Chr1_g14423
